Type VII secretion system in Neobacillus drentensis JC05

Genome GCF_021560175.1 (Bacilli); 1 of 11 orthologous groups present.

- EccE, Type VII secretion system protein EccE (COG6050): L1999_RS05255 (WP_235744260.1, 118 aa)
Not found in this genome: EccA (COG1223), EccB (COG6049), EccC (COG6062), EspE (COG6052), EspF (COG6053), EspG (COG6054), EspH (COG6055), EspJ (COG6056), EspK (COG6057), EssA (COG6051)
